Purine metabolism - Phycicoccus sp. HDW14
KEGG pathway phw00230
Organism: Phycicoccus sp. HDW14 (Prokaryotes > Bacteria > Actinomycetota > Phycicoccus)
Projected from a reference pathway through KEGG orthologs, so not all of it need apply to this organism.
Class: Metabolism > Nucleotide metabolism

Guanine ribonucleotide biosynthesis, IMP => GDP,GTP (module M00050, complete in this genome):
(1) IMP => Xanthosine 5'-phosphate. IMP + NAD+ + H2O <=> Xanthosine 5'-phosphate + NADH + H+ (R01130, EC 1.1.1.205). Catalysed by IMP dehydrogenase: G7075_11620, guaB (G7075_11640).
(2) Xanthosine 5'-phosphate => GMP. ATP + Xanthosine 5'-phosphate + Ammonia <=> AMP + Diphosphate + GMP (R01230, EC 6.3.5.2). Catalysed by GMP synthase (glutamine-hydrolysing): guaA (G7075_11525). Alternatively: ATP + Xanthosine 5'-phosphate + L-Glutamine + H2O <=> AMP + Diphosphate + GMP + L-Glutamate (R01231, EC 6.3.5.2). Catalysed by GMP synthase (glutamine-hydrolysing): guaA.
(3) GMP <=> GDP. ATP + GMP <=> ADP + GDP (R00332, EC 2.7.4.8). Catalysed by guanylate kinase: gmk (G7075_07565).
(4) GDP <=> GTP. ATP + GDP <=> ADP + GTP (R00330, EC 2.7.4.6). Catalysed by nucleoside-diphosphate kinase: ndk (G7075_09120).

Deoxyribonucleotide biosynthesis, ADP/GDP/CDP/UDP => dATP/dGTP/dCTP/dUTP (module M00053, complete in this genome):
(1) ADP => dADP. dADP + Thioredoxin disulfide + H2O <=> Thioredoxin + ADP (R02017, EC 1.17.4.1). Catalysed by ribonucleoside-diphosphate reductase alpha chain: G7075_04590, G7075_07980; ribonucleoside-diphosphate reductase beta chain: G7075_07975.
(2) dADP <=> dATP. ATP + dADP <=> ADP + dATP (R01137, EC 2.7.4.6). Catalysed by nucleoside-diphosphate kinase: ndk.
(3) New starting compound: GDP => dGDP. dGDP + Thioredoxin disulfide + H2O <=> GDP + Thioredoxin (R02019, EC 1.17.4.1). Catalysed by ribonucleoside-diphosphate reductase alpha chain: G7075_04590, G7075_07980; ribonucleoside-diphosphate reductase beta chain: G7075_07975.
(4) dGDP <=> dGTP. ATP + dGDP <=> ADP + dGTP (R01857, EC 2.7.4.6). Catalysed by nucleoside-diphosphate kinase: ndk.
(5) New starting compound: CDP => dCDP. dCDP + Thioredoxin disulfide + H2O <=> Thioredoxin + CDP (R02024, EC 1.17.4.1). Catalysed by ribonucleoside-diphosphate reductase alpha chain: G7075_04590, G7075_07980; ribonucleoside-diphosphate reductase beta chain: G7075_07975.
(6) dCDP => dCTP. ATP + dCDP <=> ADP + dCTP (R02326, EC 2.7.4.6). Catalysed by nucleoside-diphosphate kinase: ndk.
(7) New starting compound: UDP => dUDP. dUDP + Thioredoxin disulfide + H2O <=> Thioredoxin + UDP (R02018, EC 1.17.4.1). Catalysed by ribonucleoside-diphosphate reductase alpha chain: G7075_04590, G7075_07980; ribonucleoside-diphosphate reductase beta chain: G7075_07975.
(8) dUDP => dUTP. ATP + dUDP <=> ADP + dUTP (R02331, EC 2.7.4.6). Catalysed by nucleoside-diphosphate kinase: ndk.

De novo purine biosynthesis, PRPP + glutamine => IMP (module M00048, partly present):
(1) 5-Phospho-alpha-D-ribose 1-diphosphate + L-Glutamine => 5-Phosphoribosylamine. Reaction R01072. No gene is listed for this step.
(2) 5-Phosphoribosylamine => 5'-Phosphoribosylglycinamide. ATP + 5-Phosphoribosylamine + Glycine <=> ADP + Orthophosphate + 5'-Phosphoribosylglycinamide (R04144, EC 6.3.4.13). Catalysed by phosphoribosylamine---glycine ligase: purD (G7075_18645).
(3) 5'-Phosphoribosylglycinamide => 5'-Phosphoribosyl-N-formylglycinamide. 10-Formyltetrahydrofolate + 5'-Phosphoribosylglycinamide <=> Tetrahydrofolate + 5'-Phosphoribosyl-N-formylglycinamide (R04325, EC 2.1.2.2). Catalysed by phosphoribosylglycinamide formyltransferase 1: G7075_11380.
(4) 5'-Phosphoribosyl-N-formylglycinamide => 2-(Formamido)-N1-(5'-phosphoribosyl)acetamidine. ATP + 5'-Phosphoribosyl-N-formylglycinamide + L-Glutamine + H2O <=> ADP + Orthophosphate + 2-(Formamido)-N1-(5'-phosphoribosyl)acetamidine + L-Glutamate (R04463, EC 6.3.5.3). Catalysed by phosphoribosylformylglycinamidine synthase: purL (G7075_18705).
(5) 2-(Formamido)-N1-(5'-phosphoribosyl)acetamidine => Aminoimidazole ribotide. ATP + 2-(Formamido)-N1-(5'-phosphoribosyl)acetamidine <=> ADP + Orthophosphate + Aminoimidazole ribotide (R04208, EC 6.3.3.1). Catalysed by phosphoribosylformylglycinamidine cyclo-ligase: G7075_14670.
(6) Aminoimidazole ribotide => 5-Carboxyamino-1-(5-phospho-D-ribosyl)imidazole. ATP + Aminoimidazole ribotide + HCO3- <=> ADP + Orthophosphate + 5-Carboxyamino-1-(5-phospho-D-ribosyl)imidazole (R07404, EC 6.3.4.18). Catalysed by 5-(carboxyamino)imidazole ribonucleotide synthase: G7075_10680.
(7) 5-Carboxyamino-1-(5-phospho-D-ribosyl)imidazole <=> 1-(5-Phospho-D-ribosyl)-5-amino-4-imidazolecarboxylate (R07405, EC 5.4.99.18). Catalysed by 5-(carboxyamino)imidazole ribonucleotide mutase: purE (G7075_10675).
(8) 1-(5-Phospho-D-ribosyl)-5-amino-4-imidazolecarboxylate <=> 1-(5'-Phosphoribosyl)-5-amino-4-(N-succinocarboxamide)-imidazole. ATP + 1-(5-Phospho-D-ribosyl)-5-amino-4-imidazolecarboxylate + L-Aspartate <=> ADP + Orthophosphate + 1-(5'-Phosphoribosyl)-5-amino-4-(N-succinocarboxamide)-imidazole (R04591, EC 6.3.2.6). Catalysed by phosphoribosylaminoimidazole-succinocarboxamide synthase: G7075_18675.
(9) 1-(5'-Phosphoribosyl)-5-amino-4-(N-succinocarboxamide)-imidazole <=> 1-(5'-Phosphoribosyl)-5-amino-4-imidazolecarboxamide. Reaction R04559. No gene is listed for this step.
(10) 1-(5'-Phosphoribosyl)-5-amino-4-imidazolecarboxamide => 1-(5'-Phosphoribosyl)-5-formamido-4-imidazolecarboxamide. Reaction R04560 or R06975. No gene is listed for this step.
(11) 1-(5'-Phosphoribosyl)-5-formamido-4-imidazolecarboxamide <=> IMP. Reaction R01127. No gene is listed for this step.

Adenine ribonucleotide degradation, AMP => Urate (module M00958, partly present):
(1) AMP => IMP. Reaction R00181. No gene is listed for this step.
(2) IMP => Inosine. IMP + H2O <=> Inosine + Orthophosphate (R01126, EC 3.1.3.5). Catalysed by 5'-nucleotidase: G7075_04995.
(3) From the substrate of step 1: AMP => Adenosine. AMP + H2O <=> Adenosine + Orthophosphate (R00183, EC 3.1.3.5). Catalysed by 5'-nucleotidase: G7075_04995.
(4) Adenosine => Inosine. Adenosine + H2O <=> Inosine + Ammonia (R01560, EC 3.5.4.4). Catalysed by adenosine deaminase: G7075_00910; purine-nucleoside/S-methyl-5'-thioadenosine phosphorylase / adenosine deaminase: G7075_04950.
(5) Inosine <=> Hypoxanthine. Inosine + Orthophosphate <=> Hypoxanthine + alpha-D-Ribose 1-phosphate (R01863, EC 2.4.2.1). Catalysed by purine-nucleoside phosphorylase: G7075_10945; purine-nucleoside/S-methyl-5'-thioadenosine phosphorylase / adenosine deaminase: G7075_04950.
(6) Hypoxanthine => Xanthine. Reaction R01768 or R01769. No gene is listed for this step.
(7) Xanthine => Urate. Reaction R02103 or R02107. No gene is listed for this step.

Adenine ribonucleotide biosynthesis, IMP => ADP,ATP (module M00049, partly present):
(1) IMP => N6-(1,2-Dicarboxyethyl)-AMP. GTP + IMP + L-Aspartate <=> GDP + Orthophosphate + N6-(1,2-Dicarboxyethyl)-AMP (R01135, EC 6.3.4.4). Catalysed by adenylosuccinate synthase: G7075_18635.
(2) N6-(1,2-Dicarboxyethyl)-AMP => AMP. Reaction R01083. No gene is listed for this step.
(3) AMP <=> ADP. ATP + AMP <=> 2 ADP (R00127, EC 2.7.4.3). Catalysed by adenylate kinase: G7075_01190.
(4) ADP <=> ATP. ATP + NDP <=> ADP + Nucleoside triphosphate (R00331, EC 2.7.4.6). Catalysed by nucleoside-diphosphate kinase: ndk.

Guanine ribonucleotide degradation, GMP => Urate (module M00959, partly present):
(1) GMP => Guanosine. GMP + H2O <=> Guanosine + Orthophosphate (R01227, EC 3.1.3.5). Catalysed by 5'-nucleotidase: G7075_04995.
(2) Guanosine <=> Guanine. Guanosine + Orthophosphate <=> Guanine + alpha-D-Ribose 1-phosphate (R02147, EC 2.4.2.1). Catalysed by purine-nucleoside phosphorylase: G7075_10945; purine-nucleoside/S-methyl-5'-thioadenosine phosphorylase / adenosine deaminase: G7075_04950.
(3) Guanine => Xanthine. Reaction R01676. No gene is listed for this step.
(4) Xanthine => Urate. Reaction R02103 or R02107. No gene is listed for this step.

Further reactions:
  D-Ribose 5-phosphate => 5-Phospho-alpha-D-ribose 1-diphosphate. ATP + D-Ribose 5-phosphate <=> AMP + 5-Phospho-alpha-D-ribose 1-diphosphate (R01049, EC 2.7.6.1). Catalysed by ribose-phosphate pyrophosphokinase: G7075_12240.
  1-(5'-Phosphoribosyl)-5-amino-4-imidazolecarboxamide <=> 5-Amino-4-imidazolecarboxyamide. 1-(5'-Phosphoribosyl)-5-amino-4-imidazolecarboxamide + Diphosphate <=> 5-Amino-4-imidazolecarboxyamide + 5-Phospho-alpha-D-ribose 1-diphosphate (R04378, EC 2.4.2.7). Catalysed by adenine phosphoribosyltransferase: G7075_06110.
  Adenine <=> Deoxyadenosine. Deoxyadenosine + Orthophosphate <=> Adenine + 2-Deoxy-D-ribose 1-phosphate (R02557, EC 2.4.2.1). Catalysed by purine-nucleoside phosphorylase: G7075_10945.
  dAMP <=> dADP. ATP + dAMP <=> ADP + dADP (R01547, EC 2.7.4.3). Catalysed by adenylate kinase: G7075_01190.
  dAMP <=> Deoxyadenosine. dAMP + H2O <=> Deoxyadenosine + Orthophosphate (R02088, EC 3.1.3.5). Catalysed by 5'-nucleotidase: G7075_04995.
  Deoxyadenosine => Deoxyinosine. Deoxyadenosine + H2O <=> Deoxyinosine + Ammonia (R02556, EC 3.5.4.4). Catalysed by adenosine deaminase: G7075_00910.
  Deoxyinosine <=> Hypoxanthine. Deoxyinosine + Orthophosphate <=> Hypoxanthine + 2-Deoxy-D-ribose 1-phosphate (R02748, EC 2.4.2.1). Catalysed by purine-nucleoside phosphorylase: G7075_10945.
  AMP <=> Adenine. AMP + Diphosphate <=> Adenine + 5-Phospho-alpha-D-ribose 1-diphosphate (R00190, EC 2.4.2.7). Catalysed by adenine phosphoribosyltransferase: G7075_06110.
  Adenosine <=> AMP. ATP + Adenosine <=> ADP + AMP (R00185, EC 2.7.1.20). Catalysed by adenosine kinase: G7075_05215.
  Adenosine <=> Adenine. Adenosine + Orthophosphate <=> Adenine + alpha-D-Ribose 1-phosphate (R01561, EC 2.4.2.1). Catalysed by purine-nucleoside phosphorylase: G7075_10945; purine-nucleoside/S-methyl-5'-thioadenosine phosphorylase / adenosine deaminase: G7075_04950.
  Xanthosine 5'-phosphate => Xanthosine. Xanthosine 5'-phosphate + H2O <=> Xanthosine + Orthophosphate (R02719, EC 3.1.3.5). Catalysed by 5'-nucleotidase: G7075_04995.
  Xanthosine <=> Xanthine. Xanthosine + Orthophosphate <=> Xanthine + alpha-D-Ribose 1-phosphate (R02297, EC 2.4.2.1). Catalysed by purine-nucleoside phosphorylase: G7075_10945.
  Carbamoyl phosphate => HCO3- + Ammonia. ATP + Ammonia + HCO3- <=> ADP + Carbamoyl phosphate + H2O (R00150, EC 2.7.2.2). Catalysed by carbamate kinase: arcC (G7075_08225), G7075_11345.
  ADP => P1,P4-Bis(5'-adenosyl)tetraphosphate. ADP + ATP <=> Orthophosphate + P1,P4-Bis(5'-adenosyl)tetraphosphate (R00126, EC 2.7.7.53). Catalysed by ATP adenylyltransferase: G7075_06015.
  ATP => 3',5'-Cyclic AMP. ATP <=> 3',5'-Cyclic AMP + Diphosphate (R00089, EC 4.6.1.1). Catalysed by adenylate cyclase: G7075_10725.
  GMP => IMP. IMP + Ammonia + NADP+ <=> GMP + NADPH + H+ (R01134, EC 1.7.1.7). Catalysed by GMP reductase: G7075_14340.
  dGTP => dGMP. dGTP + H2O <=> dGMP + Diphosphate (R01855, EC 3.6.1.-). Catalysed by XTP/dITP diphosphohydrolase: rdgB (G7075_09685).
  dGMP <=> Deoxyguanosine. dGMP + H2O <=> Deoxyguanosine + Orthophosphate (R01968, EC 3.1.3.5). Catalysed by 5'-nucleotidase: G7075_04995.
  dGMP <=> dGDP. ATP + dGMP <=> ADP + dGDP (R02090, EC 2.7.4.8). Catalysed by guanylate kinase: gmk.
  dZMP => dZDP. dZMP + ATP <=> dZDP + ADP (R12852, EC 2.7.4.8). Catalysed by guanylate kinase: gmk.
  dZDP => dZTP. dZDP + ATP <=> dZTP + ADP (R12853, EC 2.7.4.6). Catalysed by nucleoside-diphosphate kinase: ndk.
  Deoxyguanosine <=> Guanine. Deoxyguanosine + Orthophosphate <=> Guanine + 2-Deoxy-D-ribose 1-phosphate (R01969, EC 2.4.2.1). Catalysed by purine-nucleoside phosphorylase: G7075_10945.
  dGTP => Deoxyguanosine. dGTP + H2O <=> Deoxyguanosine + Triphosphate (R01856, EC 3.1.5.1). Catalysed by dGTPase: G7075_08350.
  GTP => Guanosine 3'-diphosphate 5'-triphosphate. ATP + GTP <=> AMP + Guanosine 3'-diphosphate 5'-triphosphate (R00429, EC 2.7.6.5). Catalysed by GTP diphosphokinase / guanosine-3',5'-bis(diphosphate) 3'-diphosphatase: G7075_06115; GTP pyrophosphokinase: G7075_17285.
  Guanosine 3'-diphosphate 5'-triphosphate <=> Guanosine 3',5'-bis(diphosphate). Guanosine 3'-diphosphate 5'-triphosphate + H2O <=> Guanosine 3',5'-bis(diphosphate) + Orthophosphate (R03409, EC 3.6.1.11, 3.6.1.40). Catalysed by exopolyphosphatase / guanosine-5'-triphosphate,3'-diphosphate pyrophosphatase: G7075_12070, G7075_19770.
  Guanosine 3',5'-bis(diphosphate) <=> GDP. Guanosine 3',5'-bis(diphosphate) + H2O <=> GDP + Diphosphate (R00336, EC 3.1.7.2). Catalysed by GTP diphosphokinase / guanosine-3',5'-bis(diphosphate) 3'-diphosphatase: G7075_06115.
  GTP => 3',5'-Cyclic GMP. GTP <=> 3',5'-Cyclic GMP + Diphosphate (R00434, EC 4.6.1.1). Catalysed by adenylate cyclase: G7075_10725.
  IDP <=> ITP. ATP + IDP <=> ADP + ITP (R00722, EC 2.7.4.6). Catalysed by nucleoside-diphosphate kinase: ndk.
  ITP => IMP. ITP + H2O <=> IMP + Diphosphate (R00720, EC 3.6.1.66). Catalysed by XTP/dITP diphosphohydrolase: rdgB.
  XTP => Xanthosine 5'-phosphate. XTP + H2O <=> Xanthosine 5'-phosphate + Diphosphate (R02720, EC 3.6.1.66). Catalysed by XTP/dITP diphosphohydrolase: rdgB.
  dIDP <=> dITP. ATP + dIDP <=> ADP + dITP (R03530, EC 2.7.4.6). Catalysed by nucleoside-diphosphate kinase: ndk.
  dITP => 2'-Deoxyinosine 5'-phosphate. dITP + H2O <=> 2'-Deoxyinosine 5'-phosphate + Diphosphate (R03531, EC 3.6.1.66). Catalysed by XTP/dITP diphosphohydrolase: rdgB.
  2',3'-Cyclic AMP => 3'-AMP. 2',3'-Cyclic AMP + H2O <=> 3'-AMP (R03537, EC 3.1.4.16). Catalysed by 2',3'-cyclic-nucleotide 2'-phosphodiesterase / 3'-nucleotidase: G7075_09905.
  3'-AMP => Adenosine. 3'-AMP + H2O <=> Adenosine + Orthophosphate (R01562, EC 3.1.3.6). Catalysed by 2',3'-cyclic-nucleotide 2'-phosphodiesterase / 3'-nucleotidase: G7075_09905.
  2',3'-Cyclic GMP => Guanosine 3'-phosphate. 2',3'-Cyclic GMP + H2O <=> Guanosine 3'-phosphate (R05135, EC 3.1.4.16). Catalysed by 2',3'-cyclic-nucleotide 2'-phosphodiesterase / 3'-nucleotidase: G7075_09905.
  Guanosine 3'-phosphate => Guanosine. Guanosine 3'-phosphate + H2O <=> Guanosine + Orthophosphate (R02148, EC 3.1.3.6). Catalysed by 2',3'-cyclic-nucleotide 2'-phosphodiesterase / 3'-nucleotidase: G7075_09905.
  Sulfate => Adenylyl sulfate. ATP + Sulfate <=> Diphosphate + Adenylyl sulfate (R00529, EC 2.7.7.4). Catalysed by sulfate adenylyltransferase subunit 1: G7075_11115; sulfate adenylyltransferase subunit 2: cysD (G7075_11120); sulfate adenylyltransferase: cysC (G7075_11125).
  Adenylyl sulfate => P1,P4-Bis(5'-adenosyl)tetraphosphate. Adenylyl sulfate + ATP <=> Sulfate + P1,P4-Bis(5'-adenosyl)tetraphosphate (R01618, EC 2.7.7.53). Catalysed by ATP adenylyltransferase: G7075_06015.

Modules complete in this genome:
  Guanine ribonucleotide biosynthesis, IMP => GDP,GTP (M00050)
  Deoxyribonucleotide biosynthesis, ADP/GDP/CDP/UDP => dATP/dGTP/dCTP/dUTP (M00053)
  PRPP biosynthesis, ribose-5P => PRPP (M00005)
